# Autophagy - other - Acropora muricata (staghorn coral)
KEGG pathway amua04136
Organism: Acropora muricata (staghorn coral) (Eukaryotes > Animals > other Eumetazoa > Cnidarians)
Derived from the reference map by orthology, which does not show that the pathway is active here.
Only part of this genome's gene assignments is listed here.
Class: Cellular Processes > Transport and catabolism

Interactions and regulation (reference wiring, genes placed by orthology)
136924877 [MTOR] binds 136918868 [MLST8].
The complex of 136924877 [MTOR] + 136918868 [MLST8] inhibits 136919746 [ATG13] by phosphorylation.
The complex of 136924877 [MTOR] + 136918868 [MLST8] activates 136893333 [IGBP1].
136893333 [IGBP1] activates 136914872 [PPP2C].
136914872 [PPP2C] inhibits 136919746 [ATG13] by dephosphorylation.
136913488 [PIK3C3] activates 1-Phosphatidyl-D-myo-inositol by phosphorylation.
136913305 [ATG16L1] binds 136931857 [ATG5].
The complex of 136913305 [ATG16L1] + 136931857 [ATG5] indirectly activates 136925103 [GABARAP].
The complex of 136913305 [ATG16L1] + 136931857 [ATG5] activates 136914108 [ATG3].
136914108 [ATG3] activates 136925103 [GABARAP].

Genes
136913488: phosphatidylinositol 3-kinase [K00914; EC 2.7.1.137]
136914872: serine/threonine-protein phosphatase 2A catalytic subunit [K04382; EC 3.1.3.16]
136924877: serine/threonine-protein kinase mTOR [K07203; EC 2.7.11.1]
136918868: target of rapamycin complex subunit LST8 [K08266]
136919746: autophagy-related protein 13 [K08331]
136931857: autophagy-related protein 5 [K08339]
136925103: gamma-aminobutyric acid receptor-associated protein [K08341]
136914108: ubiquitin-like-conjugating enzyme ATG3 [K08343]
136893333: immunoglobulin-binding protein 1 [K17606]
136898487: ubiquitin-like-conjugating enzyme ATG10 [K17888]
136913305: autophagy-related protein 16-1 [K17890]
136891684: autophagy-related protein 2 [K17906]
136891794: autophagy-related protein 9 [K17907]
136920912: autophagy-related protein 18 [K17908]
